Thiamine diphosphate biosynthesis in Pan troglodytes

Class: Cofactor biosynthesis. Proteins placed by automatic annotation (unreviewed entries).

Sub-pathway: thiamine diphosphate from thiamine
Step 1 of 1. Genes: TPK1 (A0A2I3S878)
  thiamine + UTP = thiamine diphosphate + UMP + H(+) [RHEA:79423]

Not placed at a step:
Other members. Genes: TPK1 (H2QVK3)
